Transport in Prevotella koreensis
Subsystem of 2490854.3 (emmamglass/ProbioticsAndWomensHealth), a genome-scale metabolic model of Prevotella koreensis. It holds 44 reactions.
The model file names no subsystems; reactions are grouped by the subsystem or pathway that their identifiers have in BiGG, VMH, KEGG or MetaCyc, so a group may be only a fragment of its pathway.

1. Pyridoxine active transporter
   Pyridoxol [extracellular] + H2O [cytosol] + ATP [cytosol] → ADP [cytosol] + Phosphate [cytosol] + H+ [cytosol] + Pyridoxol [cytosol]

2. Riboflavin permease
   Riboflavin [extracellular] ⇌ Riboflavin [cytosol]

3. Cotransport of L-alanine and H+
   2 L-Alanine [extracellular] + 2 H+ [extracellular] ⇌ 2 L-Alanine [cytosol] + 2 H+ [cytosol]

4. TRANS-RXN0-240.cp
   BIOT [extracellular] ⇌ BIOT [cytosol]

5. bicarbonate transport (Na/HCO3 cotransport)
   H2CO3 [extracellular] + Na+ [extracellular] ⇌ Na+ [cytosol] + H2CO3 [cytosol]

6. hco3 transport
   H+ [extracellular] + H2CO3 [extracellular] ⇌ H+ [cytosol] + H2CO3 [cytosol]

7. Trans-Rxnbwi-115362.Ce.Maizeexp.Val_Val
   L-Valine [extracellular] ⇌ L-Valine [cytosol]

8. L-proline transport via diffusion (extracellular to periplasm)
   L-Proline [extracellular] ⇌ L-Proline [cytosol]

9. Cotransport of L-methionine and H+
   2 L-Methionine [extracellular] + 2 H+ [extracellular] ⇌ 2 L-Methionine [cytosol] + 2 H+ [cytosol]

10. Trithionate Reductase
   Trithionate [extracellular] + Menaquinol 8 [extracellular] ⇌ Menaquinone 8 [cytosol] + Sulfite [cytosol] + H2S2O3 [cytosol]

11. D-Fructose 6-phosphate transport via proton symport
   D-fructose-6-phosphate [extracellular] + H+ [extracellular] ⇌ H+ [cytosol] + D-fructose-6-phosphate [cytosol]

12. Fructose-6-phosphate transport via phosphate antiport
   D-fructose-6-phosphate [extracellular] + 2 Phosphate [extracellular] ⇌ 2 Phosphate [cytosol] + D-fructose-6-phosphate [cytosol]

13. TRANS-RXN-227.cm
   Citrulline [extracellular] ⇌ Citrulline [cytosol]

14. tryptophan uptake
   L-Tryptophan [extracellular] ⇌ L-Tryptophan [cytosol]

15. Cotransport of L-leucine and H+
   2 L-Leucine [extracellular] + 2 H+ [extracellular] ⇌ 2 H+ [cytosol] + 2 L-Leucine [cytosol]

16. calcium (Ca+2) transport via diffusion (extracellular to periplasm)
   Ca2+ [extracellular] ⇌ Ca2+ [cytosol]

17. adenosine transport via diffusion (extracellular to periplasm)
   Adenosine [extracellular] ⇌ Adenosine [cytosol]

18. cobalt (Co+2) transport via diffusion (extracellular to periplasm)
   Co2+ [extracellular] ⇌ Co2+ [cytosol]

19. L-tyrosine transport via diffusion (extracellular to periplasm)
   L-Tyrosine [extracellular] ⇌ L-Tyrosine [cytosol]

20. Cotransport of L-cysteine and H+
   2 H+ [extracellular] + 2 L-Cysteine [extracellular] ⇌ 2 H+ [cytosol] + 2 L-Cysteine [cytosol]

21. Folate Transport (Plasma Membrane)
   Folate [extracellular] ⇌ Folate [cytosol]

22. Light_rxn_1
   2 NADPH [cytosol] + O2 [cytosol] + 14 H+ [cytosol] → 2 H2O [extracellular] + 2 NADP [cytosol] + 12 H+ [extracellular]

23. Trans-Rxnavi-26458.Ce.Brachyexp.Inosine_Inosine
   Inosine [extracellular] ⇌ Inosine [cytosol]

24. Cotransport of L-phenylalanine and H+
   2 L-Phenylalanine [extracellular] + 2 H+ [extracellular] ⇌ 2 L-Phenylalanine [cytosol] + 2 H+ [cytosol]

25. Trans-Rxnavi-26458.Ce.Brachyexp.Deoxyadenosine_Deoxyadenosine
   Deoxyadenosine [extracellular] ⇌ Deoxyadenosine [cytosol]

26. deoxycytidine transport via diffusion (extracellular to periplasm)
   Deoxycytidine [extracellular] ⇌ Deoxycytidine [cytosol]

27. Chloride/Proton Antiport
   2 Cl- [extracellular] + H+ [extracellular] ⇌ H+ [cytosol] + 2 Cl- [cytosol]

28. Cotransport of L-histidine and H+
   2 H+ [extracellular] + 2 L-Histidine [extracellular] ⇌ 2 H+ [cytosol] + 2 L-Histidine [cytosol]

29. magnesium transport in/out via permease (no H+), EC 1.A.35.-.-
   Mg [extracellular] ⇌ Mg [cytosol]

30. Thiamine transport via diffusion (extracellular to periplasm)
   Thiamin [extracellular] ⇌ Thiamin [cytosol]

31. nitrite Reductase (Menaquinole-8, periplasm)
   H+ [extracellular] + Nitrite [extracellular] + 3 Menaquinol 8 [extracellular] → 2 H2O [cytosol] + NH3 [cytosol] + 3 Menaquinone 8 [cytosol]

32. manganese transport in via permease (no H+)
   Mn2+ [extracellular] ⇌ Mn2+ [cytosol]

33. Nicotinamide Transport
   Nicotinamide [extracellular] ⇌ Nicotinamide [cytosol]

34. Trans-Rxnavi-26433.Ce.Brachyexp.2-Deoxyribose_2-Deoxyribose
   Thyminose [extracellular] ⇌ Thyminose [cytosol]

35. Pantothenate transport via diffusion (extracellular to periplasm)
   PAN [extracellular] ⇌ PAN [cytosol]

36. Monosaccharide-Transporting Atpase, EC 3.6.3.17
   Thyminose [extracellular] + H2O [extracellular] + ATP [cytosol] → ADP [cytosol] + Phosphate [cytosol] + H+ [cytosol] + Thyminose [cytosol]

37. Trans-Rxnbwi-115637.Ce.Maizeexp.Thr_Thr
   H+ [extracellular] + L-Threonine [extracellular] ⇌ H+ [cytosol] + L-Threonine [cytosol]

38. Cotransport of L-glycine and H+
   2 Glycine [extracellular] + 2 H+ [extracellular] ⇌ 2 Glycine [cytosol] + 2 H+ [cytosol]

39. Cotransport of L-serine and H+
   2 L-Serine [extracellular] + 2 H+ [extracellular] ⇌ 2 L-Serine [cytosol] + 2 H+ [cytosol]

40. Trans-Rxnbwi-115362.Ce.Maizeexp.Asn_Asn
   L-Asparagine [extracellular] ⇌ L-Asparagine [cytosol]

41. aspartate-glutamate peroxisomal shuttle
   L-Glutamate [extracellular] + L-Aspartate [extracellular] ⇌ L-Glutamate [cytosol] + L-Aspartate [cytosol]

42. sodium independent glutamine/arginine exchange
   L-Arginine [extracellular] + L-Glutamine [extracellular] ⇌ L-Arginine [cytosol] + L-Glutamine [cytosol]

43. Trans-Rxnbwi-115637.Ce.Maizeexp.Ile_Ile
   H+ [extracellular] + L-Isoleucine [extracellular] ⇌ H+ [cytosol] + L-Isoleucine [cytosol]

44. L-Lysine Transport Out Via Proton Antiport Reversible
   L-Lysine [extracellular] + H+ [extracellular] ⇌ L-Lysine [cytosol] + H+ [cytosol]